EMBL GEMs Alteromonas macleodii ATCC 27126: Oxidative Phosphorylation
Organism: Alteromonas macleodii ATCC 27126
27 reactions and 42 genes.
The model file names no subsystems; reactions are grouped by the subsystem or pathway that their identifiers have in BiGG, VMH, KEGG or MetaCyc, so a group may be only a fragment of its pathway.

1. Cytochrome oxidase bd (ubiquinol-8: 2 protons)
   2 H+ [cytosol] + 0.5 O2 [cytosol] + Ubiquinol-8 [cytosol] -> H2O [cytosol] + Ubiquinone-8 [cytosol] + 2 H+ [extracellular space]
   Genes: cydB and VYL93_RS13980

2. Cytochrome oxidase bd (ubiquinol-8: 2 protons) (periplasm)
   2 H+ [cytosol] + 0.5 O2 [cytosol] + Ubiquinol-8 [cytosol] -> H2O [cytosol] + Ubiquinone-8 [cytosol] + 2 H+ [periplasm]
   Genes: (VYL93_RS15095 and VYL93_RS15090) or (cydB and VYL93_RS13980)

3. Cytochrome oxidase bo3 (ubiquinol-8: 4 protons) (periplasm)
   4 H+ [cytosol] + 0.5 O2 [cytosol] + Ubiquinol-8 [cytosol] -> H2O [cytosol] + Ubiquinone-8 [cytosol] + 4 H+ [periplasm]
   Genes: cyoD and cyoC and WP_014951263.1 and cyoA

4. Formate dehydrogenase (quinone-8: 2 protons), EC 1.2.2.1
   Formate [cytosol] + 3 H+ [cytosol] + Ubiquinone-8 [cytosol] -> CO2 [cytosol] + Ubiquinol-8 [cytosol] + 2 H+ [extracellular space]
   Genes: VYL93_RS15010

5. Glycerol-3-phosphate dehydrogenase (ubiquinone-8)
   Glycerol 3-phosphate + Ubiquinone-8 -> Dihydroxyacetone phosphate + Ubiquinol-8  (cytosol)
   Genes: glpD

6. Glucose dehydrogenase (ubiquinone-8 as acceptor) (periplasm)
   Ubiquinone-8 [cytosol] + D-Glucose [periplasm] + H2O [periplasm] -> Ubiquinol-8 [cytosol] + D-Gluconate [periplasm] + H+ [periplasm]
   Genes: VYL93_RS10185

7. D-lactate dehydrogenase
   D-Lactate + Ubiquinone-8 -> Pyruvate + Ubiquinol-8  (cytosol)
   Genes: dld

8. L-Lactate dehydrogenase (ubiquinone), EC 1.1.2.3
   L-Lactate + Ubiquinone-8 -> Pyruvate + Ubiquinol-8  (cytosol)
   Genes: lldD

9. NADH dehydrogenase (ubiquinone-8 )
   H+ + NADH + Ubiquinone-8 -> NAD+ + Ubiquinol-8  (cytosol)
   Genes: VYL93_RS13770

10. NADPH Quinone Reductase (Ubiquinone-8)
   H+ + NADPH + Ubiquinone-8 -> NADP+ + Ubiquinol-8  (cytosol)
   Genes: VYL93_RS03885 or VYL93_RS16890

11. NAD transhydrogenase, EC 1.6.1.3
   NAD+ + NADPH -> NADH + NADP+  (cytosol)
   Genes: sthA or (VYL93_RS13495 and VYL93_RS13485) or (VYL93_RS13495 and VYL93_RS13490 and VYL93_RS13485)

12. Nitrite Reductase (NADH), EC 1.7.1.4
   5 H+ + 3 NADH + Nitrite -> 2 H2O + 3 NAD+ + Ammonium  (cytosol)
   Genes: nirB and nirD

13. QRr
   H+ + NADPH + Ubiquinone -> NADP+ + Ubiquinol  (cytosol)
   Genes: VYL93_RS04475

14. Succinate dehyrdogenase
   FADH2 + Ubiquinone-8 -> FAD + Ubiquinol-8  (cytosol)
   Genes: VYL93_RS03060 and sdhC and sdhD and sdhA

15. Succinate dehydrogenase (irreversible)
   Ubiquinone-8 + Succinate -> Fumarate + Ubiquinol-8  (cytosol)
   Genes: VYL93_RS03060 and sdhC and sdhD and sdhA

16. NAD(P) transhydrogenase, EC 1.6.1.1
   NADH [cytosol] + NADP+ [cytosol] + 2 H+ [extracellular space] -> 2 H+ [cytosol] + NAD+ [cytosol] + NADPH [cytosol]
   Genes: VYL93_RS13495 and VYL93_RS13485

17. NAD(P) transhydrogenase (periplasm), EC 1.6.1.1
   NADH [cytosol] + NADP+ [cytosol] + 2 H+ [periplasm] -> 2 H+ [cytosol] + NAD+ [cytosol] + NADPH [cytosol]
   Genes: VYL93_RS13495 and VYL93_RS13485

18. Thioredoxin reductase (NADPH), EC 1.8.1.9
   H+ + NADPH + Oxidized thioredoxin -> NADP+ + Reduced thioredoxin  (cytosol)
   Genes: ahpF or trxB or (trxA and trxB) or (trxA and trxB)

19. CYO1b
   0.5 O2 + 2 Ferrocytochrome c C42H53FeN8O6S2 -> H2O + 2 Ferricytochrome c  (cytosol)
   Genes: (ccoN and ccoO and VYL93_RS02400 and ccoP) or (VYL93_RS12780 and VYL93_RS12775 and ctaD and coxB)

20. CYO1 KT
   2 H+ [cytosol] + Ubiquinol-8 [cytosol] + 2 Ferricytochrome c [cytosol] -> Ubiquinone-8 [cytosol] + 2 H+ [periplasm] + 2 Ferrocytochrome c C42H53FeN8O6S2 [cytosol]
   Genes: petA and VYL93_RS09010 and VYL93_RS09005

21. Cytochrome oxidase bd (menaquinol-8: 2 protons) (periplasm)
   2 H+ [cytosol] + Menaquinol 8 [cytosol] + 0.5 O2 [cytosol] -> H2O [cytosol] + Menaquinone 8 [cytosol] + 2 H+ [periplasm]
   Genes: cydB and VYL93_RS13980

22. L-Lactate dehydrogenase (menaquinone), EC 1.1.2.3
   L-Lactate + Menaquinone 8 -> Menaquinol 8 + Pyruvate  (cytosol)
   Genes: lldD

23. NADH dehydrogenase (menaquinone-8 & 0 protons)
   H+ + Menaquinone 8 + NADH -> Menaquinol 8 + NAD+  (cytosol)
   Genes: wrbA or VYL93_RS13770

24. NADPH Quinone Reductase (Menaquinone-8)
   H+ + Menaquinone 8 + NADPH -> Menaquinol 8 + NADP+  (cytosol)
   Genes: wrbA or VYL93_RS16890

25. Dimethyl sulfoxide reductase (Demethylmenaquinol 8)
   2-Demethylmenaquinol 8 [cytosol] + Dimethyl sulfoxide [extracellular space] -> 2-Demethylmenaquinone 8 [cytosol] + Dimethyl sulfide [extracellular space] + H2O [extracellular space]

26. NADH dehydrogenase (demethylmenaquinone-8 & 0 protons)
   2-Demethylmenaquinone 8 + H+ + NADH -> 2-Demethylmenaquinol 8 + NAD+  (cytosol)
   Genes: VYL93_RS13770

27. NADPH Quinone Reductase (2-Demethylmenaquinone-8)
   2-Demethylmenaquinone 8 + H+ + NADPH -> 2-Demethylmenaquinol 8 + NADP+  (cytosol)
   Genes: VYL93_RS16890